Organism: Grimontia marina. Proteins placed by automatic annotation (unreviewed entries).

Sub-pathway: L-serine from 3-phospho-D-glycerate
Step 1 of 3: phosphoglycerate dehydrogenase (EC 1.1.1.95); 2-oxoglutarate reductase (EC 1.1.1.399). Genes: serA (GMA8713_00666, A0A128EVS9)
  (2R)-3-phosphoglycerate + NAD(+) = 3-phosphooxypyruvate + NADH + H(+) [RHEA:12641]
  (R)-2-hydroxyglutarate + NAD(+) = 2-oxoglutarate + NADH + H(+) [RHEA:49612]
Step 2 of 3: phosphoserine transaminase (EC 2.6.1.52). Genes: serC (GMA8713_01145, A0A128EZ09)
  O-phospho-L-serine + 2-oxoglutarate = 3-phosphooxypyruvate + L-glutamate [RHEA:14329]
  4-(phosphooxy)-L-threonine + 2-oxoglutarate = (R)-3-hydroxy-2-oxo-4-phosphooxybutanoate + L-glutamate [RHEA:16573]
Step 3 of 3: phosphoserine phosphatase (EC 3.1.3.3). Genes: serB (GMA8713_00383, A0A128EUY1)
  O-phospho-L-serine + H2O = L-serine + phosphate [RHEA:21208]
  O-phospho-D-serine + H2O = D-serine + phosphate [RHEA:24873]

Pathway: L-serine biosynthesis (amino-acid biosynthesis) in Grimontia marina.
